L-isoleucine biosynthesis in Caldanaerovirga acetigignens

Class: Amino-acid biosynthesis. Proteins placed by automatic annotation (unreviewed entries).

Sub-pathway: 2-oxobutanoate from L-threonine
Step 1 of 1: threonine ammonia-lyase (EC 4.3.1.19). Genes: SAMN05660826_00628 (A0A1M7HFI6)
  L-threonine = 2-oxobutanoate + NH4(+) [RHEA:22108]

Sub-pathway: 2-oxobutanoate from pyruvate
Step 1 of 3: (R)-citramalate synthase (EC 2.3.3.21). Genes: SAMN05660826_01007 (A0A1M7IRS3)
  pyruvate + acetyl-CoA + H2O = (3R)-citramalate + CoA + H(+) [RHEA:19045]

Sub-pathway: L-isoleucine from 2-oxobutanoate
Step 1 of 4: acetolactate synthase (EC 2.2.1.6). Genes: SAMN05660826_01616 (A0A1M7KMI8), SAMN05660826_01621 (A0A1M7KMV0), SAMN05660826_01620 (A0A1M7KNZ4)
  2 pyruvate + H(+) = (2S)-2-acetolactate + CO2 [RHEA:25249]
Step 2 of 4: ketol-acid reductoisomerase (NADP(+)) (EC 1.1.1.86); ketol-acid reductoisomerase [NAD(P)(+)] (EC 1.1.1.383). Genes: ilvC (SAMN05660826_01619, A0A1M7KMK3)
  (2R)-2,3-dihydroxy-3-methylbutanoate + NADP(+) = (2S)-2-acetolactate + NADPH + H(+) [RHEA:22068]
  (2R,3R)-2,3-dihydroxy-3-methylpentanoate + NADP(+) = (S)-2-ethyl-2-hydroxy-3-oxobutanoate + NADPH + H(+) [RHEA:13493]
Step 3 of 4: dihydroxy-acid dehydratase (EC 4.2.1.9). Genes: ilvD (SAMN05660826_01623, A0A1M7KMQ0)
  (2R)-2,3-dihydroxy-3-methylbutanoate = 3-methyl-2-oxobutanoate + H2O [RHEA:24809]
  (2R,3R)-2,3-dihydroxy-3-methylpentanoate = (S)-3-methyl-2-oxopentanoate + H2O [RHEA:27694]
Step 4 of 4: branched-chain-amino-acid transaminase (EC 2.6.1.42). Genes: ilvE (SAMN05660826_00051, A0A1M7FK40)
  L-leucine + 2-oxoglutarate = 4-methyl-2-oxopentanoate + L-glutamate [RHEA:18321]
  L-valine + 2-oxoglutarate = 3-methyl-2-oxobutanoate + L-glutamate [RHEA:24813]
  L-isoleucine + 2-oxoglutarate = (S)-3-methyl-2-oxopentanoate + L-glutamate [RHEA:24801]
